D-gluconate degradation in Salmo trutta

Class: Carbohydrate acid metabolism. Proteins placed by automatic annotation (unreviewed entries).

Member: gluconokinase (EC 2.7.1.12). Genes: IDNK (A0A674APX3)
  D-gluconate + ATP = 6-phospho-D-gluconate + ADP + H(+) [RHEA:19433]
